Organism: Salirhabdus euzebyi. Proteins placed by automatic annotation (unreviewed entries).

Sub-pathway: menaquinol from 1,4-dihydroxy-2-naphthoate
Step 1 of 2: 1,4-dihydroxy-2-naphthoate polyprenyltransferase (EC 2.5.1.74). Genes: menA (HNQ94_002226, A0A841Q5W4)
  an all-trans-polyprenyl diphosphate + 1,4-dihydroxy-2-naphthoate + H(+) = a 2-demethylmenaquinol + CO2 + diphosphate [RHEA:26478]
Step 2 of 2: demethylmenaquinone methyltransferase (EC 2.1.1.163). Genes: menG (HNQ94_000648, A0A841Q1M3)
  a 2-demethylmenaquinol + S-adenosyl-L-methionine = a menaquinol + S-adenosyl-L-homocysteine + H(+) [RHEA:42640]

Not placed at a step:
Member: o-succinylbenzoate--CoA ligase (EC 6.2.1.26). Genes: menE (HNQ94_001850, A0A841Q4R5)
  2-succinylbenzoate + ATP + CoA = 2-succinylbenzoyl-CoA + AMP + diphosphate [RHEA:17009]
Member: isochorismate synthase (EC 5.4.4.2). Genes: menF (HNQ94_001854, A0A841Q4T7)
  chorismate = isochorismate [RHEA:18985]
Member: 2-succinyl-5-enolpyruvyl-6-hydroxy-3-cyclohexene-1-carboxylic-acid synthase (EC 2.2.1.9). Genes: menD (HNQ94_001853, A0A841Q4T5)
  isochorismate + 2-oxoglutarate + H(+) = 5-enolpyruvoyl-6-hydroxy-2-succinyl-cyclohex-3-ene-1-carboxylate + CO2 [RHEA:25593]
Member: 2-succinyl-6-hydroxy-2,4-cyclohexadiene-1-carboxylate synthase (EC 4.2.99.20). Genes: menH (HNQ94_001852, A0A841Q4X0)
  5-enolpyruvoyl-6-hydroxy-2-succinyl-cyclohex-3-ene-1-carboxylate = (1R,6R)-6-hydroxy-2-succinyl-cyclohexa-2,4-diene-1-carboxylate + pyruvate [RHEA:25597]
Member: 1,4-dihydroxy-2-naphthoyl-CoA synthase (EC 4.1.3.36). Genes: menB (HNQ94_001851, A0A841Q4Y4)
  2-succinylbenzoyl-CoA + H(+) = 1,4-dihydroxy-2-naphthoyl-CoA + H2O [RHEA:26562]
Other members. Genes: HNQ94_001849 (A0A841Q4W6)

Pathway: menaquinone biosynthesis (quinol/quinone metabolism) in Salirhabdus euzebyi.
